L-tryptophan biosynthesis in Streptomyces rubrolavendulae

Class: Amino-acid biosynthesis. Proteins placed by automatic annotation (unreviewed entries).

Sub-pathway: L-tryptophan from chorismate
Step 1 of 5: anthranilate synthase (EC 4.1.3.27). Genes: trpE_1 (A4G23_01227, A0A1D8FYX8)
  chorismate + L-glutamine = anthranilate + pyruvate + L-glutamate + H(+) [RHEA:21732]
Step 2 of 5: anthranilate phosphoribosyltransferase (EC 2.4.2.18). Genes: trpD (A4G23_01331, A0A1D8FZB2)
  N-(5-phospho-beta-D-ribosyl)anthranilate + diphosphate = 5-phospho-alpha-D-ribose 1-diphosphate + anthranilate [RHEA:11768]
Step 3 of 5: phosphoribosylanthranilate isomerase (EC 5.3.1.24). Genes: trpF (A4G23_04729, A0A1D8G8U3)
  N-(5-phospho-beta-D-ribosyl)anthranilate = 1-(2-carboxyphenylamino)-1-deoxy-D-ribulose 5-phosphate [RHEA:21540]
Step 3 of 5: phosphoribosylanthranilate isomerase (EC 5.3.1.24); 1-(5-phosphoribosyl)-5-[(5-phosphoribosylamino)methylideneamino]imidazole-4-carboxamide isomerase (EC 5.3.1.16). Genes: priA_2 (A4G23_01233, A0A1D8FZ04)
  N-(5-phospho-beta-D-ribosyl)anthranilate = 1-(2-carboxyphenylamino)-1-deoxy-D-ribulose 5-phosphate [RHEA:21540]
  1-(5-phospho-beta-D-ribosyl)-5-[(5-phospho-beta-D-ribosylamino)methylideneamino]imidazole-4-carboxamide = 5-[(5-phospho-1-deoxy-D-ribulos-1-ylimino)methylamino]-1-(5-phospho-beta-D-ribosyl)imidazole-4-carboxamide [RHEA:15469]
Step 4 of 5: indole-3-glycerol-phosphate synthase (EC 4.1.1.48). Genes: trpC (A4G23_01223, A0A1D8FYY7)
  1-(2-carboxyphenylamino)-1-deoxy-D-ribulose 5-phosphate + H(+) = (1S,2R)-1-C-(indol-3-yl)glycerol 3-phosphate + CO2 + H2O [RHEA:23476]
Step 5 of 5: tryptophan synthase (EC 4.2.1.20). Genes: trpA (A4G23_01220, A0A1D8FYX9), trpB (A4G23_01221, A0A1D8FYZ8)
  (1S,2R)-1-C-(indol-3-yl)glycerol 3-phosphate + L-serine = D-glyceraldehyde 3-phosphate + L-tryptophan + H2O [RHEA:10532]
